One subsystem of EMBL GEMs Acetobacter senegalensis 108B, a genome-scale metabolic model of Acetobacter senegalensis 108B: 5 reactions and 5 genes.
The model file names no subsystems; reactions are grouped by the subsystem or pathway that their identifiers have in BiGG, VMH, KEGG or MetaCyc, so a group may be only a fragment of its pathway.

1. Glycerol-3-phosphate dehydrogenase (FAD), EC 1.1.99.5
   Flavin adenine dinucleotide oxidized + Glycerol 3-phosphate → Dihydroxyacetone phosphate + Flavin adenine dinucleotide reduced  (cytosol)
   Genes: glpD

2. Gamma-hydroxybutyrate dehydrogenase (NADPH), EC 1.1.1.-, 1.1.1.
   H+ + Nicotinamide adenine dinucleotide phosphate - reduced + Succinic semialdehyde ⇌ Gamma-hydroxybutyrate + Nicotinamide adenine dinucleotide phosphate  (cytosol)
   Genes: ASN_RS13650

3. Inositol 2-dehydrogenase, EC 1.1.1.18
   Myo-Inositol + Nicotinamide adenine dinucleotide → H+ + Nicotinamide adenine dinucleotide - reduced + 2-Inosose  (cytosol)
   Genes: ASN_RS16075

4. Pyruvate synthase
   Coenzyme A + Pyruvate + Ferredoxin (oxidized form 4:2) → Acetyl-CoA + CO2 + H+ + Ferredoxin (reduced form 4:2)  (cytosol)
   Genes: nifJ

5. Pyruvate,phosphate dikinase., EC 2.7.9.1
   ATP + Phosphate + Pyruvate → AMP + H+ + Phosphoenolpyruvate + Diphosphate  (cytosol)
   Genes: ppdK

Subsystem: Central Metabolism